Inositol phosphate metabolism - Qingshengfaniella alkalisoli
KEGG pathway lit00562
Organism: Qingshengfaniella alkalisoli (Prokaryotes > Bacteria > Alphaproteobacteria > Qingshengfaniella)
Derived from the reference map by orthology, which does not show that the pathway is active here.
Only part of this genome's gene assignments is listed here.
Class: Metabolism > Carbohydrate metabolism

## Reactions
- 1D-myo-Inositol 3-phosphate => myo-Inositol. 1D-myo-Inositol 3-phosphate + H2O <=> myo-Inositol + Orthophosphate (R01187, EC 3.1.3.25). Catalysed by myo-inositol-1(or 4)-monophosphatase: FPZ52_01240, FPZ52_02935.
- Inositol 1-phosphate => myo-Inositol. Inositol 1-phosphate + H2O <=> myo-Inositol + Orthophosphate (R01185, EC 3.1.3.25). Catalysed by myo-inositol-1(or 4)-monophosphatase: FPZ52_01240, FPZ52_02935.
- myo-Inositol <=> 2,4,6/3,5-Pentahydroxycyclohexanone. myo-Inositol + NAD+ <=> 2,4,6/3,5-Pentahydroxycyclohexanone + NADH + H+ (R01183, EC 1.1.1.18). Catalysed by myo-inositol 2-dehydrogenase / D-chiro-inositol 1-dehydrogenase: FPZ52_00335, FPZ52_13090, iolG (FPZ52_13115).
- 2,4,6/3,5-Pentahydroxycyclohexanone <=> 3D-3,5/4-Trihydroxycyclohexane-1,2-dione. 2,4,6/3,5-Pentahydroxycyclohexanone <=> 3D-3,5/4-Trihydroxycyclohexane-1,2-dione + H2O (R02782, EC 4.2.1.44). Catalysed by inosose dehydratase: iolE (FPZ52_13125).
- 3D-3,5/4-Trihydroxycyclohexane-1,2-dione => 5-Deoxy-D-glucuronate. 3D-3,5/4-Trihydroxycyclohexane-1,2-dione + H2O <=> 5-Deoxy-D-glucuronate (R08603, EC 3.7.1.22). Catalysed by 3D-(3,5/4)-trihydroxycyclohexane-1,2-dione acylhydrolase (decyclizing): iolD (FPZ52_13120).
- 3-Oxopropanoate => Acetyl-CoA. 3-Oxopropanoate + CoA + NAD+ <=> Acetyl-CoA + CO2 + NADH + H+ (R00705, EC 1.2.1.18, 1.2.1.27). Catalysed by malonate-semialdehyde dehydrogenase (acetylating) / methylmalonate-semialdehyde dehydrogenase: FPZ52_14700.
- 3-Oxopropanoate => Acetyl-CoA. 3-Oxopropanoate + CoA + NADP+ <=> Acetyl-CoA + CO2 + NADPH + H+ (R00706, EC 1.2.1.18). Catalysed by malonate-semialdehyde dehydrogenase (acetylating) / methylmalonate-semialdehyde dehydrogenase: FPZ52_14700.
- Glycerone phosphate => D-Glyceraldehyde 3-phosphate. D-Glyceraldehyde 3-phosphate <=> Glycerone phosphate (R01015, EC 5.3.1.1). Catalysed by triosephosphate isomerase (TIM): FPZ52_05560.
- myo-Inositol 4-phosphate => myo-Inositol. myo-Inositol 4-phosphate + H2O <=> myo-Inositol + Orthophosphate (R01186, EC 3.1.3.25). Catalysed by myo-inositol-1(or 4)-monophosphatase: FPZ52_01240, FPZ52_02935.
- 1D-chiro-Inositol <=> 1-Keto-D-chiro-inositol. 1D-chiro-Inositol + NAD+ <=> 1-Keto-D-chiro-inositol + NADH + H+ (R09951, EC 1.1.1.369). Catalysed by myo-inositol 2-dehydrogenase / D-chiro-inositol 1-dehydrogenase: FPZ52_00335, FPZ52_13090, iolG.
